A KEGG organism pathway
Organism: Winogradskyella sp. PG-2 (Prokaryotes > Bacteria > Bacteroidota > Winogradskyella)
The steps and any description are KEGG's general ones. This genome's genes are matched to them by orthology.

## Reaction sequence 1 (genes listed for only part of it)
1) L-Tyrosine <=> 3-(4-Hydroxyphenyl)pyruvate. L-Tyrosine + 2-Oxoglutarate <=> 3-(4-Hydroxyphenyl)pyruvate + L-Glutamate (R00734, EC 2.6.1.1, 2.6.1.9). Catalysed by aspartate aminotransferase: WPG_2000, WPG_2072; histidinol-phosphate aminotransferase: WPG_3194.
2) 3-(4-Hydroxyphenyl)pyruvate => Homogentisate. 3-(4-Hydroxyphenyl)pyruvate + Oxygen <=> Homogentisate + CO2 (R02521, EC 1.13.11.27). Catalysed by 4-hydroxyphenylpyruvate dioxygenase: WPG_1598.
3) Homogentisate => 4-Maleylacetoacetate. Homogentisate + Oxygen <=> 4-Maleylacetoacetate (R02519, EC 1.13.11.5). Catalysed by homogentisate 1,2-dioxygenase: WPG_1596.
4) 4-Maleylacetoacetate => 4-Fumarylacetoacetate. Reaction R03181. No gene is listed for this step.
5) 4-Fumarylacetoacetate => Acetoacetate + Fumarate. Acetoacetate + Fumarate <=> 4-Fumarylacetoacetate + H2O (R01364, EC 3.7.1.2). Catalysed by fumarylacetoacetase: WPG_3465.

This pathway is Tyrosine metabolism - Winogradskyella sp. PG-2.
KEGG pathway win00350
Class: Metabolism > Amino acid metabolism
